Organism: Paraflavitalea soli. Proteins placed by automatic annotation (unreviewed entries).

Sub-pathway: UDP-alpha-D-glucuronate from UDP-alpha-D-glucose
Step 1 of 1: UDP-glucose 6-dehydrogenase (EC 1.1.1.22). Genes: D3H65_16400 (A0A3B7MQ57)
  UDP-alpha-D-glucose + 2 NAD(+) + H2O = UDP-alpha-D-glucuronate + 2 NADH + 3 H(+) [RHEA:23596]

Pathway: UDP-alpha-D-glucuronate biosynthesis (nucleotide-sugar biosynthesis) in Paraflavitalea soli.
